Tryptophan metabolism in Bhargavaea massiliensis
Subsystem of 2697500.4 (emmamglass/ProbioticsAndWomensHealth), a genome-scale metabolic model of Bhargavaea massiliensis. It holds 15 reactions and 19 genes.
The model file names no subsystems; reactions are grouped by the subsystem or pathway that their identifiers have in BiGG, VMH, KEGG or MetaCyc, so a group may be only a fragment of its pathway.
Gene identifiers with a prefix, such as bfd:NCTC4823_00732, appear to be sequence matches in KEGG and can belong to other species.

1. L-tryptophan:oxygen 2,3-oxidoreductase (decyclizing) (rxn00478_c), EC 1.13.11.11, 1.13.11.52
   L-Tryptophan + O2 -> N-Formylkynurenine  (cytosol)
   Genes: bfd:NCTC4823_00732

2. Formylkynurenine hydrolase (rxn02767_c), EC 3.7.1.3
   H2O + N-Formylkynurenine -> Formylanthranilate + L-Alanine + H+  (cytosol)
   Genes: bon:A361_04615

3. N-Formylanthranilate amidohydrolase (rxn00729_c), EC 3.5.1.9
   Formylanthranilate + H2O <-> Formate + H+ + Anthranilate  (cytosol)
   Genes: bfd:NCTC4823_00734

4. Arylformamidase (rxn34212_c), EC 3.5.1.9
   H2O + N-Formylkynurenine <-> Formate + H+ + L-Kynurenine  (cytosol)
   Genes: bfd:NCTC4823_00734

5. Aryl-formylamine amidohydrolase (rxn03362_c), EC 3.5.1.9
   5-Hydroxy-N-formylkynurenine + H2O <-> 5-Hydroxykynurenine + Formate + H+  (cytosol)
   Genes: bfd:NCTC4823_00734

6. L-Kynurenine hydrolase (rxn00728_c), EC 3.7.1.3
   L-Kynurenine + H2O -> L-Alanine + H+ + Anthranilate  (cytosol)
   Genes: bon:A361_04615

7. 5-Hydroxyindoleacetaldehyde:NAD+ oxidoreductase (rxn33432_c), EC 1.2.1.3
   5-Hydroxyindoleacetaldehyde + H2O + NAD <-> 5-Hydroxyindoleacetate + NADH + 2 H+  (cytosol)
   Genes: spsy:AZE41_18795 or pdg:BCM40_04885

8. Indole-3-acetaldehyde:NAD+ oxidoreductase (rxn31901_c), EC 1.2.1.3
   Indoleacetaldehyde + H2O + NAD <-> Indoleacetate + NADH + 2 H+  (cytosol)
   Genes: spsy:AZE41_18795 or pdg:BCM40_04885

9. 2-Aminomuconate Aminohydrolase (rxn02743_c), EC 3.5.99.5
   o-Aminomuconate + H2O -> 4-Oxalocrotonate + NH3  (cytosol)
   Genes: sufl:FIL70_14010

10. Acetyl-CoA:aralkylamine N-acetyltransferase (rxn02084_c), EC 2.3.1.87
   Serotonin + Acetyl-CoA -> N-Acetylserotonin + CoA + H+  (cytosol)
   Genes: mfo:Metfor_2628

11. 2-Aminophenol:Oxygen Oxidoreductase (Dimerizing) (rxn00054_c), EC 1.10.3.4
   4 o-Aminophenol + 3 O2 -> 2 Isophenoxazine + 6 H2O  (cytosol)
   Genes: scw:TU94_26000

12. Indole Acetamide Hydrolase (rxn38702_c), EC 3.5.1.4
   Indole-3-acetamide + H2O -> NH3 + Indoleacetate  (cytosol)
   Genes: pmat:BBI11_15010 or spsy:AZE41_03545 or lagg:B0E33_10030

13. 3-Hydroxy-L-kynurenine hydrolase (rxn01930_c), EC 3.7.1.3
   3-Hydroxy-L-kynurenine + H2O -> L-Alanine + H+ + 3-Hydroxyanthranilate  (cytosol)
   Genes: bon:A361_04615

14. Hydorogen-peroxide:hydrogen-peroxide oxidoreductase (rxn11962_c), EC 1.11.1.21, 1.11.1.6
   2 3-Hydroxyanthranilate + 4 O2 -> 2 O2- + Cinnavalininate + 2 H2O2 + 2 H+  (cytosol)
   Genes: rsa:RSal33209_0845 or siv:SSIL_0912 or spsy:AZE41_05625 or rst:ATY39_06595 or bif:N288_02525 or vir:X953_05695 or baco:OXB_2418

15. 2-Oxoadipate Dehydrogenase Complex (rxn33618_c), EC 1.2.4.2, 1.8.1.4, 2.3.1.61
   NAD + CoA + 2-Oxoadipate <-> NADH + CO2 + Glutaryl-CoA  (cytosol)
   Genes: baco:OXB_2541

Genes: bfd:NCTC4823_00732, spsy:AZE41_18795, pdg:BCM40_04885, rsa:RSal33209_0845, siv:SSIL_0912, spsy:AZE41_05625, rst:ATY39_06595, bif:N288_02525, vir:X953_05695, baco:OXB_2418, sufl:FIL70_14010, mfo:Metfor_2628, scw:TU94_26000, pmat:BBI11_15010, spsy:AZE41_03545, lagg:B0E33_10030, bon:A361_04615, bfd:NCTC4823_00734, baco:OXB_2541